Glyoxylate and dicarboxylate metabolism - Bacillus arachidis
KEGG pathway bard00630
Organism: Bacillus arachidis (Prokaryotes > Bacteria > Bacilli > Bacillus)
Derived from the reference map by orthology, which does not show that the pathway is active here.
Class: Metabolism > Carbohydrate metabolism

[Glyoxylate cycle (module M00012, complete in this genome)]
Step 1: Acetyl-CoA + Oxaloacetate <=> Citrate. Citrate + CoA <=> Acetyl-CoA + H2O + Oxaloacetate (R00351, EC 2.3.3.1, 2.3.3.5). Catalysed by citrate synthase: mmgD (QRY57_12885); 2-methylcitrate synthase: citZ (QRY57_22590).
Step 2: Citrate <=> cis-Aconitate. Citrate <=> cis-Aconitate + H2O (R01325, EC 4.2.1.3). Catalysed by aconitate hydratase A / 2-methylisocitrate dehydratase: acnA (QRY57_17735).
Step 3: cis-Aconitate <=> Isocitrate. Isocitrate <=> cis-Aconitate + H2O (R01900, EC 4.2.1.3). Catalysed by aconitate hydratase A / 2-methylisocitrate dehydratase: acnA.
Step 4: Isocitrate => Glyoxylate. Isocitrate <=> Succinate + Glyoxylate (R00479, EC 4.1.3.1). Catalysed by isocitrate/methylisocitrate lyase: aceA (QRY57_07315).
Step 5: Acetyl-CoA + Glyoxylate <=> (S)-Malate. (S)-Malate + CoA <=> Acetyl-CoA + H2O + Glyoxylate (R00472, EC 2.3.3.9). Catalysed by malate synthase: aceB (QRY57_07310).
Step 6: (S)-Malate <=> Oxaloacetate. (S)-Malate + NAD+ <=> Oxaloacetate + NADH + H+ (R00342, EC 1.1.1.37). Catalysed by malate dehydrogenase: mdh (QRY57_22580).

[Further reactions]
Acetyl-CoA => Acetoacetyl-CoA. 2 Acetyl-CoA <=> CoA + Acetoacetyl-CoA (R00238, EC 2.3.1.9). Catalysed by acetyl-CoA C-acetyltransferase: QRY57_17775, QRY57_19905.
Acetoacetyl-CoA => (R)-3-Hydroxybutanoyl-CoA. (R)-3-Hydroxybutanoyl-CoA + NADP+ <=> Acetoacetyl-CoA + NADPH + H+ (R01977, EC 1.1.1.36). Catalysed by acetoacetyl-CoA reductase: QRY57_08360.
(R)-3-Hydroxybutanoyl-CoA => Crotonoyl-CoA. (R)-3-Hydroxybutanoyl-CoA <=> Crotonoyl-CoA + H2O (R03027, EC 4.2.1.55). Catalysed by 3-hydroxybutyryl-CoA dehydratase: QRY57_08340, QRY57_16455.
2-Phosphoglycolate => Glycolate. 2-Phosphoglycolate + H2O <=> Glycolate + Orthophosphate (R01334, EC 3.1.3.18). Catalysed by phosphoglycolate phosphatase: QRY57_12435, QRY57_12495, QRY57_21550, QRY57_03520, QRY57_04765.
Hydrogen peroxide => Oxygen. 2 Hydrogen peroxide <=> Oxygen + 2 H2O (R00009, EC 1.11.1.6). Catalysed by catalase: QRY57_07470.
Glycine => L-Serine. 5,10-Methylenetetrahydrofolate + Glycine + H2O <=> Tetrahydrofolate + L-Serine (R00945, EC 2.1.2.1). Catalysed by glycine hydroxymethyltransferase: glyA (QRY57_26110).
Hydroxypyruvate => D-Glycerate. D-Glycerate + NAD+ <=> Hydroxypyruvate + NADH + H+ (R01388, EC 1.1.1.81). Catalysed by glyoxylate/hydroxypyruvate/2-ketogluconate reductase: QRY57_24125.
Hydroxypyruvate => D-Glycerate. D-Glycerate + NADP+ <=> Hydroxypyruvate + NADPH + H+ (R01392, EC 1.1.1.79, 1.1.1.81). Catalysed by glyoxylate/hydroxypyruvate/2-ketogluconate reductase: QRY57_24125.
Glycine => Ammonia. Glycine + Tetrahydrofolate + NAD+ <=> 5,10-Methylenetetrahydrofolate + Ammonia + CO2 + NADH + H+ (R01221, EC 1.4.1.27). Catalysed by glycine cleavage system P protein (glycine dehydrogenase) subunit 1: gcvPA (QRY57_20895), gcvPA (QRY57_03400); glycine cleavage system P protein (glycine dehydrogenase) subunit 2: gcvPB (QRY57_20890), gcvPB (QRY57_03405); dihydrolipoyl dehydrogenase: lpdA (QRY57_19620), lpdA (QRY57_20615); glycine cleavage system T protein (aminomethyltransferase): gcvT (QRY57_20900); glycine cleavage system H protein: gcvH (QRY57_24635).
Formate <=> CO2. Formate + NAD+ <=> H+ + CO2 + NADH (R00519, EC 1.17.1.9). Catalysed by formate dehydrogenase major subunit: fdhF (QRY57_04725).
Glycolate <=> Glyoxylate. Glycolate + NADP+ <=> Glyoxylate + NADPH + H+ (R00465, EC 1.1.1.79). Catalysed by glyoxylate/hydroxypyruvate/2-ketogluconate reductase: QRY57_24125.
L-Glutamate => L-Glutamine. ATP + L-Glutamate + Ammonia <=> ADP + Orthophosphate + L-Glutamine (R00253, EC 6.3.1.2). Catalysed by glutamine synthetase: glnA (QRY57_18275).
D-Glycerate => 2-Phospho-D-glycerate. D-Glycerate + ATP <=> 2-Phospho-D-glycerate + ADP (R08572, EC 2.7.1.165). Catalysed by glycerate 2-kinase: QRY57_02600.
Acetate => Acetyl-CoA. ATP + Acetate + CoA <=> AMP + Diphosphate + Acetyl-CoA (R00235, EC 6.2.1.1). Catalysed by acetyl-CoA synthetase: QRY57_13335, QRY57_22840, acsA (QRY57_22925).
N-Formylderivatives => Formate. L-Formylkynurenine + H2O <=> Formate + L-Kynurenine (R01959, EC 3.5.1.9). Catalysed by arylformamidase: kynB (QRY57_14095), QRY57_25320.

[Compounds on the reference map, across all species]
Oxygen; CO2; Ammonia; Pyruvate; Acetyl-CoA; L-Glutamate; 2-Oxoglutarate; Hydrogen peroxide; Acetate; Oxaloacetate; Glycine; Succinate; Glyoxylate; Formate; L-Glutamine; L-Serine; Succinyl-CoA; Propanoyl-CoA; Glycerone phosphate; Butanoyl-CoA; (S)-Malate; Citrate; Glycolate; Hydroxypyruvate; 3-Phospho-D-glycerate; Oxalate; D-Glycerate; Glycolaldehyde; Isocitrate; Oxalyl-CoA; Acetoacetyl-CoA; cis-Aconitate; meso-Tartaric acid; 2-Phospho-D-glycerate; (S)-Methylmalonyl-CoA; Formyl-CoA; Crotonoyl-CoA; Pentanoyl-CoA; (R,R)-Tartaric acid; Dihydroxyfumarate; 2-Phosphoglycolate; 4-Hydroxy-2-oxoglutarate; 2-Hydroxy-3-oxopropanoate; D-Ribulose 1,5-bisphosphate; (R)-Methylmalonyl-CoA; Ethylene glycol; Mesaconate; 3-Ethylmalate; 3-Oxalomalate; 3-Propylmalate; Formyl phosphate; 2-Hydroxy-3-oxoadipate; 2-Hydroxy-3-oxosuccinate; trans-2,3-Epoxysuccinate; (R)-3-Hydroxybutanoyl-CoA; L-threo-3-Methylaspartate; L-Malyl-CoA; L-erythro-3-Methylmalyl-CoA; 2-Methylfumaryl-CoA; N-Formylderivatives; (2S)-Ethylmalonyl-CoA; (2S)-Methylsuccinyl-CoA; (2R)-Ethylmalonyl-CoA; D-Ribulose 1-phosphate

[Modules complete in this genome]
Glyoxylate cycle (M00012)
Glycine cleavage system (M00621)

[Related pathways]
Glycolysis / Gluconeogenesis; Citrate cycle (TCA cycle); Pentose phosphate pathway; Ascorbate and aldarate metabolism; Fatty acid degradation; Purine metabolism; Alanine, aspartate and glutamate metabolism; Glycine, serine and threonine metabolism; Pyruvate metabolism; Carbon fixation by Calvin cycle; Vitamin B6 metabolism; Nitrogen metabolism
